Primary bile acid biosynthesis in Mycobacterium simulans
Subsystem of 627089.4 (emmamglass/ProbioticsAndWomensHealth), a genome-scale metabolic model of Mycobacterium simulans. It holds 5 reactions and 7 genes.
The model file names no subsystems; reactions are grouped by the subsystem or pathway that their identifiers have in BiGG, VMH, KEGG or MetaCyc, so a group may be only a fragment of its pathway.
The model names genes by KEGG entries, such as psee:FRP1_11350. These are probably homologs, not this organism's own genes.

reaction | equation | compartment | EC | gene rule | PMID
rxn14274_c: 3alpha,7alpha-dihydroxy-5beta-cholestanoyl-CoA 25-epimerase | (25R)-3alpha,7alpha-Dihydroxy-5beta-cholestanoyl-CoA <=> (25S)-3alpha,7alpha-Dihydroxy-5beta-cholestanoyl-CoA | cytosol | 5.1.99.4 | psee:FRP1_11350 or mkn:MKAN_07450 or app:CAP2UW1_1618 or psuu:Psuf_000870 or thu:AC731_008135 or mcv:BN43_20306 | -
rxn14311_c: 3alpha,7alpha,12alpha-trihydroxy-5beta-cholestan-26-oyl-CoA25-epimerase | (25R)-3alpha,7alpha,12alpha-Trihydroxy-5beta-cholestan-26-oyl-CoA <=> (25S)-3alpha,7alpha,12alpha-Trihydroxy-5beta-cholestan-26-oyl-CoA | cytosol | 5.1.99.4 | psee:FRP1_11350 or mkn:MKAN_07450 or app:CAP2UW1_1618 or psuu:Psuf_000870 or thu:AC731_008135 or mcv:BN43_20306 | -
rxn03286_c: 3Alpha,7Alpha,24-Trihydroxy-5Beta-Cholestanoyl-Coa Hydro-Lyase [3Alpha,7Alpha-Dihydroxy-5Beta-Cholest-24-Enoyl-Coa-Forming] | H2O + 3alpha,7alpha-Dihydroxy-5beta-cholest-24-enoyl-CoA <=> 3alpha,7alpha,24-Trihydroxy-5beta-cholestanoyl-CoA | cytosol | 4.2.1.107 | pcay:FRD00_09620 | -
rxn15496_c: (24R,25R)-3alpha,7alpha,12alpha,24-tetrahydroxy-5beta-cholestanoyl-CoA hydro-lyase | (24R,25R)-3alpha,7alpha,12alpha,24-Tetrahydroxy-5beta-cholestan-26- oyl-CoA <=> H2O + 3alpha,7alpha,12alpha-Trihydroxy-5beta-cholest-24-enoyl-CoA | cytosol | 4.2.1.107 | pcay:FRD00_09620 | -
rxn15495_c: 3alpha,7alpha,12alpha,24-tetrahydroxy-5beta-cholestanoyl-CoA:NAD+ oxidoreductase | NAD + (24R,25R)-3alpha,7alpha,12alpha,24-Tetrahydroxy-5beta-cholestan-26- oyl-CoA <=> 3alpha,7alpha,12alpha-Trihydroxy-5beta-24-oxocholestanoyl-CoA + NADH + H+ | cytosol | 1.1.1.35 | pcay:FRD00_09620 | -